Peptide metabolism in Melainabacterium MEL.A1
Subsystem of AGORA 1.03 Melainabacterium MEL.A1, a genome-scale metabolic model of Melainabacterium MEL.A1. It holds 18 reactions and 4 genes.

- L-alanyl-L-aspartate + H2O <-> L-alanine + L-aspartate(1-) in the cytosol. Hydrolysis of L-alanyl-L-aspartate, encoded by 6666666.50238.peg.512 or 6666666.50238.peg.1795 or 6666666.50238.peg.1577 or 6666666.50238.peg.660.
- L-alanyl-L-glutamine + H2O <-> L-alanine + L-glutamine in the cytosol. Hydrolysis of L-alanyl-L-glutamine, encoded by 6666666.50238.peg.512 or 6666666.50238.peg.1795 or 6666666.50238.peg.1577 or 6666666.50238.peg.660.
- L-alanyl-L-glutamate + H2O <-> L-alanine + L-glutamate(1-) in the cytosol. Hydrolysis of L-alanyl-L-glutamate, encoded by 6666666.50238.peg.512 or 6666666.50238.peg.1795 or 6666666.50238.peg.1577 or 6666666.50238.peg.660.
- L-alanylglycine + H2O <-> L-alanine + Glycine in the cytosol. Hydrolysis of L-alanylglycine, encoded by 6666666.50238.peg.512 or 6666666.50238.peg.1795 or 6666666.50238.peg.1577 or 6666666.50238.peg.660.
- L-alanyl-L-histidine + H2O <-> L-alanine + L-histidine in the cytosol. Hydrolysis of L-alanyl-L-histidine, encoded by 6666666.50238.peg.512 or 6666666.50238.peg.1795 or 6666666.50238.peg.1577 or 6666666.50238.peg.660.
- L-alanyl-L-leucine + H2O <-> L-alanine + L-leucine in the cytosol. Hydrolysis of L-alanyl-L-leucine, encoded by 6666666.50238.peg.512 or 6666666.50238.peg.1795 or 6666666.50238.peg.1577 or 6666666.50238.peg.660.
- L-alanyl-L-threonine + H2O <-> L-alanine + L-threonine in the cytosol. Hydrolysis of L-alanyl-L-threonine, encoded by 6666666.50238.peg.512 or 6666666.50238.peg.1795 or 6666666.50238.peg.1577 or 6666666.50238.peg.660.
- H2O + L-methionyl-L-alanine <-> L-alanine + L-methionine in the cytosol. Hydrolysis of L-methionyl-L-alanine, encoded by 6666666.50238.peg.512 or 6666666.50238.peg.1577 or 6666666.50238.peg.660 or 6666666.50238.peg.1795.
- Glycyl-L-methionine + H2O <-> Glycine + L-methionine in the cytosol. Hydrolysis of Glycyl-L-methionine, encoded by 6666666.50238.peg.512 or 6666666.50238.peg.1795 or 6666666.50238.peg.1577 or 6666666.50238.peg.660.
- Glycyl-L-asparagine + H2O <-> L-asparagine + Glycine in the cytosol. Hydrolysis of Glycyl-L-asparagine, encoded by 6666666.50238.peg.512 or 6666666.50238.peg.1795 or 6666666.50238.peg.1577 or 6666666.50238.peg.660.
- Glycyl-L-aspartate + H2O <-> L-aspartate(1-) + Glycine in the cytosol. Hydrolysis of Glycyl-L-aspartate, encoded by 6666666.50238.peg.512 or 6666666.50238.peg.1795 or 6666666.50238.peg.1577 or 6666666.50238.peg.660.
- Glycyl-L-glutamine + H2O <-> L-glutamine + Glycine in the cytosol. Hydrolysis of Glycyl-L-glutamine, encoded by 6666666.50238.peg.512 or 6666666.50238.peg.1795 or 6666666.50238.peg.1577 or 6666666.50238.peg.660.
- Glycyl-L-glutamate + H2O <-> L-glutamate(1-) + Glycine in the cytosol. Hydrolysis of Glycyl-L-glutamate, encoded by 6666666.50238.peg.512 or 6666666.50238.peg.1795 or 6666666.50238.peg.1577 or 6666666.50238.peg.660.
- Glycylleucine + H2O <-> Glycine + L-leucine in the cytosol. Hydrolysis of Glycylleucine (EC 3.4.11.2), encoded by 6666666.50238.peg.512 or 6666666.50238.peg.1795 or 6666666.50238.peg.1577 or 6666666.50238.peg.660.
- Glycylphenylalanine + H2O <-> Glycine + L-phenylalanine in the cytosol. Hydrolysis of Glycylphenylalanine (EC 3.4.11.2, 3.4.13), encoded by 6666666.50238.peg.512 or 6666666.50238.peg.1795 or 6666666.50238.peg.1577 or 6666666.50238.peg.660.
- Glycylproline + H2O <-> Glycine + L-proline in the cytosol. Hydrolysis of Prolylglycine (EC 3.4.13.18), encoded by 6666666.50238.peg.512 or 6666666.50238.peg.1795 or 6666666.50238.peg.1577 or 6666666.50238.peg.660.
- Glycyl-L-tyrosine + H2O <-> Glycine + L-tyrosine in the cytosol. Hydrolysis of Glycyl-L-tyrosine, encoded by 6666666.50238.peg.512 or 6666666.50238.peg.1795 or 6666666.50238.peg.1577 or 6666666.50238.peg.660.
- Gly-Cys + H2O -> L-cysteine + Glycine in the cytosol. Gly-Cys aminopeptidase, encoded by 6666666.50238.peg.512 or 6666666.50238.peg.1795 or 6666666.50238.peg.1577 or 6666666.50238.peg.660.

Genes: 6666666.50238.peg.512, 6666666.50238.peg.1795, 6666666.50238.peg.1577, 6666666.50238.peg.660